One subsystem of AGORA2 Cardiobacterium hominis 612 ETAR 1001 5485 127101, a genome-scale metabolic model of Cardiobacterium hominis 612 ETAR 1001 5485 127101, version 2.01: 4 reactions and 5 genes.

reaction | equation | compartment | EC | gene rule | PMID
Diphosphomevalonate Decarboxylase, Cytosol | (R)-5-Diphosphomevalonate + ATP -> ADP + CO2 + Isopentenyl diphosphate + phosphate | cytosol | - | ADB55_RS01595 | -
Isopentenyl-Diphosphate D-Isomerase | Isopentenyl diphosphate <-> Dimethylallyl diphosphate | cytosol | 5.3.3.2 | ADB55_RS04285 | -
Hydroxymethylglutaryl CoA synthase | CoA + H+ + Hydroxymethylglutaryl-CoA <-> Acetoacetyl-CoA + Acetyl-CoA + H2O | cytosol | 2.3.3.10 | ADB55_RS04280 | -
Mevalonate Kinase (ATP) Cytosol | ATP + (R)-mevalonate -> (R)-5-phosphonatomevalonate(3-) + ADP + H+ | cytosol | - | ADB55_RS04260 or ADB55_RS05370 | -

Subsystem: Squalene and cholesterol synthesis